Clusters of the STRING functional association network
Organism: Yersinia ruckeri

Heme metabolic process, and Ferritin-like diiron domain: lolB, hemA, ftnA, hemF, hemE, hemG, yigZ, pepQ, hemB, hemC, hemD, hemX, hemY, hemN_1, cysG, bfr, gsa, cysG_1, hemH, fepE
Heme metabolic process: lolB, hemA, hemF, hemE, hemB, hemC, hemD, hemX, hemY, hemN_1, cysG, gsa, cysG_1
Porphyrin biosynthesis: hemA, hemB, hemC, cysG, gsa, cysG_1
Ubiquinone metabolic process, and TAT protein transport complex: pufX, ubiX, ubiF_2, ubiH, sufI, ubiA, ubiC, ubiD, tatD, mttB, tatB, b3836, ubiB, AKA38508.1, ubiE, rmuC, yabI_2, tesB, tatE, ubiF
Mixed, incl. TAT protein transport complex, and Multicopper oxidase: sufI, tatD, mttB, tatB, b3836, ubiB, AKA38508.1, rmuC, yabI_2, tesB, tatE
TAT protein transport complex: sufI, mttB, tatB, b3836, tatE
Ubiquinone biosynthesis, and Ubiquinone biosynthesis hydroxylase, UbiH/UbiF/VisC/COQ6, conserved site: ubiX, ubiF_2, ubiA, ubiC, ubiD
Isoprene biosynthesis, and Polyprenyl synthetase: ispE, xseA, ispG, dxr, cel, ispH, ispD, ispF, b0420, ispA, xseB
Isoprene biosynthesis: ispE, ispG, ispH, ispD, ispF
Mixed, incl. Iron-sulfur cluster assembly, and Inositol monophosphatase-like: AKA37303.1, ytxA_1, AKA37305.1, grxD, sufE, sufS, sufD, sufC, sufB, sufA, cdtB, AKA39893.1, AKA37957.1, hisS, yfgA, AKA37961.1, iscX, fdx_2, hscA, hscB, iscA, nifU, iscS, iscR, trmJ, suhB, csdA, ygdK, cyaY, nfuA, amtA, djlA, iscA1, bolA
Iron-sulfur cluster assembly, and Inositol monophosphatase-like: grxD, sufE, sufS, sufD, sufC, sufB, sufA, AKA37957.1, hisS, yfgA, AKA37961.1, iscX, fdx_2, hscA, hscB, iscA, nifU, iscS, iscR, trmJ, suhB, csdA, ygdK, cyaY, nfuA, amtA, djlA, iscA1, bolA
Iron-sulfur cluster assembly, and TerB-like: grxD, sufE, sufS, sufD, sufC, sufB, sufA, iscX, fdx_2, hscA, hscB, iscA, nifU, iscS, iscR, csdA, ygdK, cyaY, nfuA, djlA, iscA1, bolA
Iron-sulfur cluster assembly, and TerB-like: iscX, fdx_2, hscA, hscB, iscA, nifU, iscS, iscR, cyaY, nfuA, djlA, iscA1
[2Fe-2S] cluster assembly, and Iron-sulfur cluster assembly: iscX, fdx_2, hscA, hscB, nifU, iscS, cyaY
Iron-sulfur cluster assembly complex, and Cysteine desulfurase, SufS: sufE, sufS, sufD, sufC, sufB
Mixed, incl. Inositol monophosphatase-like, and tRNA 2-O-methyltransferase activity: AKA37957.1, hisS, yfgA, AKA37961.1, trmJ, suhB, amtA
Modulation of process of another organism, and Lipoprotein: AKA37303.1, ytxA_1, AKA37305.1, cdtB, AKA39893.1
Oxidative phosphorylation, and Protein maturation: acpP, ndh, appB, appC, hydA, fdhF, hydN, hycI, hyfJ, hyfI, hyfH, hycE, hycD, hyfB, hyfA, hycA, hypA, hypB, hypC, hypD, hypE, hyfR, nuoN, nuoM, nuoL, nuoK, nuoJ, nuoI, nuoH, nuoG, nuoF, nuoE, nuoD, nuoB, ndhC, fdx_1, AKA38801.1, yhjJ, AKA39074.1, AKA39360.1, cyoE, cyoD, cyoC, cyoB, cyoA, cydA, cydB, ybgT, AKA39650.1, AKA39802.1, cydC, cydD
Oxidative phosphorylation, and Acyl carrier activity: acpP, ndh, appB, appC, nuoN, nuoM, nuoL, nuoK, nuoJ, nuoI, nuoH, nuoG, nuoF, nuoE, nuoD, nuoB, ndhC, fdx_1, AKA38801.1, yhjJ, AKA39074.1, AKA39360.1, cyoE, cyoD, cyoC, cyoB, cyoA, cydA, cydB, ybgT, AKA39650.1, AKA39802.1, cydC, cydD
Oxidoreduction-driven active transmembrane transporter activity, and Plasma membrane respiratory chain complex I: acpP, nuoN, nuoM, nuoL, nuoK, nuoJ, nuoI, nuoH, nuoG, nuoF, nuoE, nuoD, nuoB, ndhC, fdx_1, AKA38801.1, yhjJ, AKA39074.1, AKA39360.1, cyoE, cyoD, cyoC, cyoB, cyoA, AKA39802.1
Quinone, and Proton-conducting membrane transporter: acpP, nuoN, nuoM, nuoL, nuoK, nuoJ, nuoI, nuoH, nuoG, nuoF, nuoE, nuoD, nuoB, ndhC, fdx_1, yhjJ, AKA39074.1
Quinone, and Proton-conducting membrane transporter: nuoN, nuoM, nuoL, nuoK, nuoJ, nuoI, nuoH, nuoG, nuoF, nuoE, nuoB, ndhC
Mixed, incl. Acyl carrier activity, and 4Fe-4S dicluster domain: acpP, nuoD, fdx_1, yhjJ, AKA39074.1
Cytochrome bo3 ubiquinol oxidase activity: cyoE, cyoD, cyoC, cyoB, cyoA
Cytochrome complex, and Cytochrome ubiquinol oxidase subunit 2: appB, appC, cydA, cydB, ybgT
Mixed, incl. Nickel cation binding, and ATPase complex: hydA, fdhF, hydN, hycI, hyfJ, hyfI, hyfH, hycE, hycD, hyfB, hyfA, hycA, hypA, hypB, hypC, hypD, hypE, hyfR
Formate dehydrogenase complex, and 4Fe-4S ferredoxin-type, iron-sulphur binding domain: fdhF, hydN, hycI, hyfJ, hyfI, hyfH, hycE, hycD, hyfB, hyfA
Formate dehydrogenase complex, and Formate oxidation: hyfI, hyfH, hycE, hycD, hyfB
Nickel cation binding, and ATPase complex: hypA, hypB, hypC, hypD, hypE
Mixed, incl. Reactive nitrogen species metabolic process, and Anaerobic respiration: ycbX_2, fdhB, fabG_4, torC, torA, napC, napB, napA, napD, fsrB, ndoA, fadH, fdhD, AKA38786.1, AKA38787.1, fdoH, fdoI, fdhE, fdhA, nirC, nirD, nirB, nsrR, ytfE, limB, hcr, hcp
Mixed, incl. Molybdopterin oxidoreductase, and Multiheme cytochrome superfamily: fdhB, torC, torA, napC, napB, napA, napD, fdhD, AKA38786.1, AKA38787.1, fdoH, fdoI, fdhE, fdhA
Formate dehydrogenase (NAD+) activity, and Formate oxidation: AKA38786.1, AKA38787.1, fdoH, fdoI, fdhE
Multiheme cytochrome superfamily, and Molybdopterin dinucleotide-binding domain: torC, torA, napC, napB, napA, napD
Reactive nitrogen species metabolic process, and 2 iron, 2 sulfur cluster binding: ycbX_2, fabG_4, fsrB, ndoA, fadH, nirC, nirD, nirB, nsrR, ytfE, hcr, hcp
Oxidoreductase activity, acting on other nitrogenous compounds as donors, and Rieske-like [2Fe-2S] domain: ndoA, nirC, nirD, nirB, hcp
Mixed, incl. Aldo-keto reductase, and Nitrotoluene degradation: ydhF, AKA37326.1, nemR, nemA, ycbX_3
Mixed, incl. Sulfur relay system, and Molybdenum: hspQ, rlmI, tusE, solA, thiD, thiF_2, yedY, yedZ, thiC, thiE, thiF_1, thiS, thiG, thiH, tusA, corA, mobA, mobB, yiiM, AKA38915.1, tusD, tusC, tusB, mogA, thiI, ychN, modE, ybhT, modA, modB, modC, moaA, moaC, moaD, moaE, chlN, moeA
Molybdopterin cofactor metabolic process, and Thiamine biosynthetic process: solA, thiD, thiF_2, yedY, yedZ, thiC, thiE, thiF_1, thiS, thiG, thiH, mobA, mobB, yiiM, mogA, thiI, modE, ybhT, modA, modB, modC, moaA, moaC, moaD, moaE, chlN, moeA
Molybdopterin cofactor metabolic process, and Molybdate ion transport: yedY, yedZ, mobA, mobB, yiiM, mogA, modE, ybhT, modA, modB, modC, moaA, moaC, moaD, moaE, moeA
Molybdopterin cofactor metabolic process, and Protein repair: yedY, yedZ, mobA, mobB, yiiM, mogA, moaA, moaC, moaD, moaE, moeA
